Organism: Solanum lycopersicum
Source: MapMan bin assignment (PLAZA 5.0)

Genes assigned to this bin (2):
- LOC101257678 (protein WEAK CHLOROPLAST MOVEMENT UNDER BLUE LIGHT 1)
- LOC101264192 (protein WEAK CHLOROPLAST MOVEMENT UNDER BLUE LIGHT 1-like)

MapMan bin: Cytoskeleton organisation > plastid movement > WEB1-PMI2 actin filament reorganisation complex > component WEB1
Identifier: 20.5.7.1
Parent bin: Cytoskeleton organisation > plastid movement > WEB1-PMI2 actin filament reorganisation complex
